A KEGG organism pathway
Organism: Mycolicibacterium hassiacum (Prokaryotes > Bacteria > Actinomycetota > Mycolicibacterium)
The steps and any description are KEGG's general ones. This genome's genes are matched to them by orthology.

Reaction sequence 1
Step 1: Cob(II)yrinate a,c diamide => Adenosyl cobyrinate a,c diamide. 2 ATP + 2 Cob(II)yrinate a,c diamide + [Reduced NADPH---hemoprotein reductase] <=> 2 Triphosphate + 2 Adenosyl cobyrinate a,c diamide + [Oxidized NADPH---hemoprotein reductase] (R12184, EC 2.5.1.17). Catalysed by cob(I)alamin adenosyltransferase: MHAS_02698; cob(I)alamin adenosyltransferase: btuR (MHAS_02435).
Step 2: Adenosyl cobyrinate a,c diamide => Adenosyl cobyrinate hexaamide. Adenosyl cobyrinate a,c diamide + 4 L-Glutamine + 4 ATP + 4 H2O <=> Adenosyl cobyrinate hexaamide + 4 L-Glutamate + 4 Orthophosphate + 4 ADP (R05225, EC 6.3.5.10). Catalysed by adenosylcobyric acid synthase: cobQ (MHAS_02496).
Step 3: Adenosyl cobyrinate hexaamide => Adenosyl cobinamide. ATP + Adenosyl cobyrinate hexaamide + (R)-1-Aminopropan-2-ol <=> ADP + Orthophosphate + Adenosyl cobinamide (R07302, EC 6.3.1.10). Catalysed by adenosylcobinamide-phosphate synthase: cobD (MHAS_01462).
Step 4: Adenosyl cobinamide => Adenosyl cobinamide phosphate. Adenosyl cobinamide + ATP <=> Adenosyl cobinamide phosphate + ADP (R05221, EC 2.7.1.156). Catalysed by adenosylcobinamide kinase / adenosylcobinamide-phosphate guanylyltransferase: cobU (MHAS_01501). Alternatively: Adenosyl cobinamide + GTP <=> Adenosyl cobinamide phosphate + GDP (R06558, EC 2.7.1.156). Catalysed by adenosylcobinamide kinase / adenosylcobinamide-phosphate guanylyltransferase: cobU.
Alternative to steps 3-4: Adenosyl cobyrinate hexaamide => Adenosyl cobinamide phosphate. Adenosyl cobyrinate hexaamide + D-1-Aminopropan-2-ol O-phosphate + ATP <=> Adenosyl cobinamide phosphate + ADP + Orthophosphate (R06529, EC 6.3.1.10). Catalysed by adenosylcobinamide-phosphate synthase: cobD.
Step 5: Adenosyl cobinamide phosphate => Adenosine-GDP-cobinamide. Adenosyl cobinamide phosphate + GTP <=> Adenosine-GDP-cobinamide + Diphosphate (R05222, EC 2.7.7.62). Catalysed by adenosylcobinamide kinase / adenosylcobinamide-phosphate guanylyltransferase: cobU.
Step 6: New starting compound: Dimethylbenzimidazole => N1-(5-Phospho-alpha-D-ribosyl)-5,6-dimethylbenzimidazole. Nicotinate D-ribonucleotide + Dimethylbenzimidazole <=> Nicotinate + N1-(5-Phospho-alpha-D-ribosyl)-5,6-dimethylbenzimidazole + H+ (R04148, EC 2.4.2.21). Catalysed by nicotinate-nucleotide--dimethylbenzimidazole phosphoribosyltransferase: cobT (MHAS_01500).
Step 7: N1-(5-Phospho-alpha-D-ribosyl)-5,6-dimethylbenzimidazole => alpha-Ribazole. N1-(5-Phospho-alpha-D-ribosyl)-5,6-dimethylbenzimidazole + H2O <=> alpha-Ribazole + Orthophosphate (R04594, EC 3.1.3.73). Catalysed by ribonuclease H / adenosylcobalamin/alpha-ribazole phosphatase: pspA_1 (MHAS_01469).
Step 8: Adenosine-GDP-cobinamide + alpha-Ribazole => Cobamide coenzyme. Cobamide coenzyme + GMP <=> Adenosine-GDP-cobinamide + alpha-Ribazole (R05223, EC 2.7.8.26). Catalysed by adenosylcobinamide-GDP ribazoletransferase: cobS (MHAS_01499).

Reaction sequence 2
Step 1: L-Glutamyl-tRNA(Glu) => (S)-4-Amino-5-oxopentanoate. L-Glutamyl-tRNA(Glu) + NADPH + H+ <=> (S)-4-Amino-5-oxopentanoate + tRNA(Glu) + NADP+ (R04109, EC 1.2.1.70). Catalysed by glutamyl-tRNA reductase: hemA (MHAS_04876).
Step 2: (S)-4-Amino-5-oxopentanoate => 5-Aminolevulinate. 5-Aminolevulinate <=> (S)-4-Amino-5-oxopentanoate (R02272, EC 5.4.3.8). Catalysed by glutamate-1-semialdehyde 2,1-aminomutase: hemL (MHAS_04890).
Step 3: 5-Aminolevulinate => Porphobilinogen. 2 5-Aminolevulinate <=> Porphobilinogen + 2 H2O (R00036, EC 4.2.1.24). Catalysed by porphobilinogen synthase: hemB (MHAS_04879).
Step 4: Porphobilinogen => Hydroxymethylbilane. 4 Porphobilinogen + H2O <=> Hydroxymethylbilane + 4 Ammonia (R00084, EC 2.5.1.61). Catalysed by hydroxymethylbilane synthase: hemC (MHAS_04877).
Step 5: Hydroxymethylbilane => Uroporphyrinogen III. Hydroxymethylbilane <=> Uroporphyrinogen III + H2O (R03165, EC 4.2.1.75). Catalysed by uroporphyrinogen-III synthase: MHAS_02079; uroporphyrinogen III methyltransferase / synthase: nasF (MHAS_04878).
Step 6: Uroporphyrinogen III => Coproporphyrinogen III. Uroporphyrinogen III <=> Coproporphyrinogen III + 4 CO2 (R03197, EC 4.1.1.37). Catalysed by uroporphyrinogen decarboxylase: hemE (MHAS_02316).
Step 7: Coproporphyrinogen III => Coproporphyrin III. Coproporphyrinogen III + 3 Oxygen <=> Coproporphyrin III + 3 Hydrogen peroxide (R04178, EC 1.3.3.15). Catalysed by protoporphyrinogen/coproporphyrinogen III oxidase: hemY (MHAS_02315).
Step 8: Coproporphyrin III => Fe-coproporphyrin III. Fe-coproporphyrin III + 2 H+ <=> Coproporphyrin III + Fe2+ (R11329, EC 4.99.1.9). Catalysed by protoporphyrin/coproporphyrin ferrochelatase: hemH (MHAS_02109).
Step 9: Fe-coproporphyrin III => Heme. Fe-coproporphyrin III + 2 Hydrogen peroxide <=> Heme + 2 CO2 + 4 H2O (R11522, EC 1.3.98.5). Catalysed by hydrogen peroxide-dependent heme synthase: MHAS_02314.

Reaction sequence 3
Step 1: L-Glutamyl-tRNA(Glu) => (S)-4-Amino-5-oxopentanoate. Reaction R04109 (hemA), as in step 1 of reaction sequence 2.
Step 2: (S)-4-Amino-5-oxopentanoate => 5-Aminolevulinate. Reaction R02272 (hemL), as in step 2 of reaction sequence 2.
Step 3: 5-Aminolevulinate => Porphobilinogen. Reaction R00036 (hemB), as in step 3 of reaction sequence 2.
Step 4: Porphobilinogen => Hydroxymethylbilane. Reaction R00084 (hemC), as in step 4 of reaction sequence 2.
Step 5: Hydroxymethylbilane => Uroporphyrinogen III. Reaction R03165 (MHAS_02079, nasF), as in step 5 of reaction sequence 2.
Step 6: Uroporphyrinogen III => Precorrin 2. 2 S-Adenosyl-L-methionine + Uroporphyrinogen III <=> 2 S-Adenosyl-L-homocysteine + Precorrin 2 (R03194, EC 2.1.1.107). Catalysed by uroporphyrin-III C-methyltransferase / precorrin-2 dehydrogenase / sirohydrochlorin ferrochelatase: cysG (MHAS_02433); uroporphyrinogen III methyltransferase / synthase: nasF.
Step 7: Precorrin 2 => Sirohydrochlorin. Precorrin 2 + NAD+ <=> Sirohydrochlorin + NADH + H+ (R03947, EC 1.3.1.76). Catalysed by uroporphyrin-III C-methyltransferase / precorrin-2 dehydrogenase / sirohydrochlorin ferrochelatase: cysG.
Step 8: Sirohydrochlorin => Siroheme. Siroheme + 2 H+ <=> Fe2+ + Sirohydrochlorin (R02864, EC 4.99.1.4). Catalysed by uroporphyrin-III C-methyltransferase / precorrin-2 dehydrogenase / sirohydrochlorin ferrochelatase: cysG.

Reaction sequence 4
Step 1: Uroporphyrinogen III => Precorrin 2. Reaction R03194 (cysG, nasF), as in step 6 of reaction sequence 3.
Step 2: Precorrin 2 => Precorrin 3A. S-Adenosyl-L-methionine + Precorrin 2 <=> S-Adenosyl-L-homocysteine + Precorrin 3A + H+ (R03948, EC 2.1.1.130). Catalysed by precorrin-2 C20-methyltransferase / precorrin-3B C17-methyltransferase: cobIJ (MHAS_01627).
Step 3: Precorrin 3A => Precorrin 3B. Precorrin 3A + Oxygen + NADH + H+ <=> Precorrin 3B + NAD+ + H2O (R05217, EC 1.14.13.83). Catalysed by precorrin-3B synthase: MHAS_01629.
Step 4: Precorrin 3B => Precorrin 4. S-Adenosyl-L-methionine + Precorrin 3B <=> S-Adenosyl-L-homocysteine + Precorrin 4 (R05180, EC 2.1.1.131). Catalysed by precorrin-2 C20-methyltransferase / precorrin-3B C17-methyltransferase: cobIJ.
Step 5: Precorrin 4 => Precorrin 5. S-Adenosyl-L-methionine + Precorrin 4 <=> S-Adenosyl-L-homocysteine + Precorrin 5 (R05181, EC 2.1.1.133). Catalysed by precorrin-4/cobalt-precorrin-4 C11-methyltransferase: cobM (MHAS_01620).
Step 6: Precorrin 5 => Precorrin 6X. Precorrin 6X + Acetate + S-Adenosyl-L-homocysteine <=> Precorrin 5 + S-Adenosyl-L-methionine + H2O (R05219, EC 2.1.1.152). Catalysed by precorrin-6A synthase: MHAS_03395.
Step 7: Precorrin 6X => Precorrin 6Y. Precorrin 6Y + NADP+ <=> Precorrin 6X + NADPH + H+ (R05150, EC 1.3.1.54). Catalysed by precorrin-6A/cobalt-precorrin-6A reductase: cobK (MHAS_01621).
Step 8: Precorrin 6Y => Precorrin 8X. 2 S-Adenosyl-L-methionine + Precorrin 6Y <=> 2 S-Adenosyl-L-homocysteine + Precorrin 8X + CO2 (R05149, EC 2.1.1.132). Catalysed by precorrin-6B C5,15-methyltransferase / cobalt-precorrin-6B C5,C15-methyltransferase: cobL (MHAS_01619).
Step 9: Precorrin 8X <=> Hydrogenobyrinate (R05177, EC 5.4.99.61). Catalysed by precorrin-8X/cobalt-precorrin-8 methylmutase: cobH (MHAS_01628).
Step 10: Hydrogenobyrinate => Hydrogenobyrinate a,c diamide. Hydrogenobyrinate + 2 L-Glutamine + 2 ATP + 2 H2O <=> Hydrogenobyrinate a,c diamide + 2 Orthophosphate + 2 L-Glutamate + 2 ADP (R05224, EC 6.3.5.9). Catalysed by cobyrinic acid a,c-diamide synthase: cobB_2 (MHAS_02434).
Step 11: Hydrogenobyrinate a,c diamide => Cob(II)yrinate a,c diamide. Hydrogenobyrinate a,c diamide + Cobalt ion + ATP + H2O <=> Cob(II)yrinate a,c diamide + Orthophosphate + ADP + H+ (R05227, EC 6.6.1.2). Catalysed by cobaltochelatase CobN: cobN (MHAS_01636).

Reaction sequence 5 (genes listed for only part of it)
Step 1: L-Glutamate => L-Glutamyl-tRNA(Glu). tRNA(Glu) + L-Glutamate + ATP <=> L-Glutamyl-tRNA(Glu) + Diphosphate + AMP (R05578, EC 6.1.1.17). Catalysed by glutamyl-tRNA synthetase: gltX_1 (MHAS_00946), gltX_2 (MHAS_03969).
Step 2: L-Glutamyl-tRNA(Glu) => (S)-4-Amino-5-oxopentanoate. Reaction R04109 (hemA), as in step 1 of reaction sequence 2.
Step 3: (S)-4-Amino-5-oxopentanoate => 5-Aminolevulinate. Reaction R02272 (hemL), as in step 2 of reaction sequence 2.
Step 4: 5-Aminolevulinate => Porphobilinogen. Reaction R00036 (hemB), as in step 3 of reaction sequence 2.
Step 5: Porphobilinogen => Hydroxymethylbilane. Reaction R00084 (hemC), as in step 4 of reaction sequence 2.
Step 6: Hydroxymethylbilane => Uroporphyrinogen III. Reaction R03165 (MHAS_02079, nasF), as in step 5 of reaction sequence 2.
Step 7: Uroporphyrinogen III => Coproporphyrinogen III. Reaction R03197 (hemE), as in step 6 of reaction sequence 2.
Step 8: Coproporphyrinogen III => Protoporphyrinogen IX. Reaction R03220 or R06895. No gene is listed for this step.
Step 9: Protoporphyrinogen IX => Protoporphyrin. Protoporphyrinogen IX + 3 Oxygen <=> Protoporphyrin + 3 Hydrogen peroxide (R03222, EC 1.3.3.4). Catalysed by protoporphyrinogen/coproporphyrinogen III oxidase: hemY.
Step 10: Protoporphyrin => Heme. Protoporphyrin + Fe2+ <=> Heme + 2 H+ (R00310, EC 4.98.1.1). Catalysed by protoporphyrin/coproporphyrin ferrochelatase: hemH.

Further reactions
Cobalt-sirohydrochlorin => Cobalt-factor III. Cobalt-sirohydrochlorin + S-Adenosyl-L-methionine <=> Cobalt-factor III + S-Adenosyl-L-homocysteine (R05808, EC 2.1.1.151). Catalysed by precorrin-2 C20-methyltransferase / precorrin-3B C17-methyltransferase: cobIJ.
Cobalt-precorrin 4 => Cobalt-precorrin 5A. Cobalt-precorrin 4 + S-Adenosyl-L-methionine <=> Cobalt-precorrin 5A + S-Adenosyl-L-homocysteine (R05810, EC 2.1.1.271). Catalysed by precorrin-4/cobalt-precorrin-4 C11-methyltransferase: cobM.
Cobalt-precorrin 6 => Cobalt-dihydro-precorrin 6. Cobalt-precorrin 6 + NADH + H+ <=> Cobalt-dihydro-precorrin 6 + NAD+ (R05812, EC 1.3.1.106). Catalysed by precorrin-6A/cobalt-precorrin-6A reductase: cobK.
Cobalt-dihydro-precorrin 6 => Cobalt-precorrin 7. Cobalt-dihydro-precorrin 6 + S-Adenosyl-L-methionine <=> Cobalt-precorrin 7 + S-Adenosyl-L-homocysteine + CO2 (R07774, EC 2.1.1.196). Catalysed by precorrin-6B C5,15-methyltransferase / cobalt-precorrin-6B C5,C15-methyltransferase: cobL.
Cobalt-precorrin 7 => Cobalt-precorrin 8. Cobalt-precorrin 7 + S-Adenosyl-L-methionine <=> Cobalt-precorrin 8 + S-Adenosyl-L-homocysteine (R07775, EC 2.1.1.289). Catalysed by precorrin-6B C5,15-methyltransferase / cobalt-precorrin-6B C5,C15-methyltransferase: cobL.
Cobalt-precorrin 8 <=> Cobyrinate (R05814, EC 5.4.99.60). Catalysed by precorrin-8X/cobalt-precorrin-8 methylmutase: cobH.
Cobyrinate => Cob(II)yrinate a,c diamide. Cobyrinate + 2 L-Glutamine + 2 ATP + 2 H2O <=> Cob(II)yrinate a,c diamide + 2 L-Glutamate + 2 ADP + 2 Orthophosphate (R05815, EC 6.3.5.11). Catalysed by cobyrinic acid a,c-diamide synthase: cobB_2.
Cob(I)yrinate a,c diamide => Adenosyl cobyrinate a,c diamide. Cob(I)yrinate a,c diamide + ATP <=> Adenosyl cobyrinate a,c diamide + Triphosphate (R05220, EC 2.5.1.17). Catalysed by cob(I)alamin adenosyltransferase: MHAS_02698; cob(I)alamin adenosyltransferase: btuR.
Uroporphyrinogen I => Coproporphyrinogen I. Uroporphyrinogen I <=> Coproporphyrinogen I + 4 CO2 (R04972, EC 4.1.1.37). Catalysed by uroporphyrinogen decarboxylase: hemE.
Protoporphyrin => Magnesium protoporphyrin. ATP + Protoporphyrin + Magnesium cation + H2O <=> ADP + Orthophosphate + Magnesium protoporphyrin + 2 H+ (R03877, EC 6.6.1.1). Catalysed by magnesium chelatase subunit D: bchI_1 (MHAS_02436); magnesium chelatase subunit I: bchI_2 (MHAS_03371).
Fe2+ => Fe3+. Oxygen + 4 Fe2+ + 4 H+ <=> 4 Fe3+ + 2 H2O (R00078, EC 1.16.3.1). Catalysed by bacterioferritin: bfr (MHAS_01856); bacterioferritin B: bfrB (MHAS_04471).
Biliverdin => Bilirubin. Bilirubin + Oxidised coenzyme F420-(gamma-Glu)n <=> Biliverdin + Reduced coenzyme F420-(gamma-Glu)n (R12481, EC 1.3.98.-). Catalysed by F420H(2)-dependent biliverdin reductase: MHAS_01617.
Heme => Heme O. Heme + H2O + trans,trans-Farnesyl diphosphate <=> Heme O + Diphosphate (R07411, EC 2.5.1.141). Catalysed by heme o synthase: ctaB (MHAS_02146).
Heme O => Heme A. Heme O + H2O + 2 Acceptor <=> Heme A + 2 Reduced acceptor (R07412, EC 1.17.99.9). Catalysed by heme a synthase: ctaA (MHAS_02143).
Heme => Biliverdin-IX-delta + Fe2+. Heme + 3 Reduced acceptor + 3 Oxygen <=> Biliverdin-IX-delta + CO + Fe2+ + 3 Acceptor + 3 H2O (R11816, EC 1.14.99.58). Catalysed by heme oxygenase (biliverdin-IX-beta and delta-forming): MHAS_04381.
Heme => Biliverdin-IX-beta + Fe2+. Heme + 3 Reduced acceptor + 3 Oxygen <=> Biliverdin-IX-beta + CO + Fe2+ + 3 Acceptor + 3 H2O (R11817, EC 1.14.99.58). Catalysed by heme oxygenase (biliverdin-IX-beta and delta-forming): MHAS_04381.
Cob(I)alamin => Cobamide coenzyme. ATP + Cob(I)alamin <=> Triphosphate + Cobamide coenzyme (R01492, EC 2.5.1.17). Catalysed by cob(I)alamin adenosyltransferase: MHAS_02698; cob(I)alamin adenosyltransferase: btuR.
Cobinamide => Adenosyl cobinamide. ATP + Cobinamide <=> Triphosphate + Adenosyl cobinamide (R07268, EC 2.5.1.17). Catalysed by cob(I)alamin adenosyltransferase: MHAS_02698; cob(I)alamin adenosyltransferase: btuR.

The pathway described above: Porphyrin metabolism - Mycolicibacterium hassiacum
KEGG pathway mhas00860
Class: Metabolism > Metabolism of cofactors and vitamins

Modules complete in this genome
Cobalamin biosynthesis, cobyrinate a,c-diamide => cobalamin (M00122)
Siroheme biosynthesis, glutamyl-tRNA => siroheme (M00846)
Heme biosynthesis, bacteria, glutamyl-tRNA => coproporphyrin III => heme (M00926)
